Lipids in Nocardia seriolae EM150506
Subsystem of EMBL GEMs Nocardia seriolae EM150506, a genome-scale metabolic model of Nocardia seriolae EM150506. It holds 6 reactions and 6 genes.
The model file names no subsystems; reactions are grouped by the subsystem or pathway that their identifiers have in BiGG, VMH, KEGG or MetaCyc, so a group may be only a fragment of its pathway.

reaction | equation | compartment | EC | gene rule | PMID
ACACT5r_1: Acetyl CoA C acyltransferase  decanoyl CoA | Acetyl-CoA + Decanoyl CoA <-> 3-Oxododecanoyl-CoA + CoA | cytosol | 2.3.1.16 | ABD336_RS06280 [WP_033090446_1] | -
ACACT6r_1: Acetyl CoA C acyltransferase  dodecanoyl CoA | Acetyl-CoA + Dodecanoyl CoA n C120CoA <-> 3-Oxotetradecanoyl-CoA + CoA | cytosol | - | ABD336_RS06280 [WP_033090446_1] | -
ACOAD20: Acyl CoA dehydrogenase  2 methylbutnoyl CoA | O2 + 2 2-Methylbutanoyl-CoA -> 2 H2O + 2 Trans-2-Methylbut-2-enoyl-CoA | cytosol | 1.3.99.2 | ABD336_RS07420 [WP_033091203_1] | -
ACOAD4_1: Acyl CoA dehydrogenase  decanoyl CoA | NAD+ + Decanoyl CoA <-> Trans-Dec-2-enoyl-CoA + H+ + NADH | cytosol | 1.1.1, 1.3.99.3 | ABD336_RS17880 [WP_033085095_1] or WP_071343930.1 | -
ACOAD5_1: Acyl CoA dehydrogenase  dodecanoyl CoA | NAD+ + Dodecanoyl CoA n C120CoA <-> H+ + NADH + Trans Dodec 2 enoyl CoA | cytosol | - | ABD336_RS17880 [WP_033085095_1] or WP_071343930.1 | -
KAS2: B-ketoacyl synthetase (n-C14:0) | Acetyl-CoA + 17 H+ + 6 Malonyl-CoA + 12 NADPH -> 6 CO2 + 7 CoA + 5 H2O + 12 NADP+ + Tetradecanoate (n-C14:0) | cytosol | 2.3.1.41 | ABD336_RS09825 [WP_045436224_1] and WP_081985908.1 | -